Organism: Mus musculus (translated from human by orthology)
Evidence: text mining, prediction, high-throughput screens or automatic expansion of pathway diagrams; not curated as such by hand

Text-mined or predicted regulation:
1. Hif1a (Hypoxia-inducible factor 1-alpha) induces transcription of [this gene product] [ExTRI; PMID 15705785, 18473128]
2. Nr4a1 (Nuclear receptor subfamily 4 group A member 1) induces transcription of [this gene product] [ExTRI; PMID 18682709, 21637535]
3. Fli1 (Friend leukemia integration 1 transcription factor) induces transcription of [this gene product] [ExTRI; PMID 9305885]
4. Gabpa (GA-binding protein alpha chain) induces transcription of [this gene product] [ExTRI; PMID 9111044]
5. Hnf4a (Hepatocyte nuclear factor 4-alpha) induces transcription of [this gene product] [ExTRI, PAZAR, DoRothEA confidence D; PMID 17400807]
6. Nfic (Nuclear factor 1 C-type) induces transcription of [this gene product] [GEREDB; PMID 10329730]
7. Nkx2-5 (Homeobox protein Nkx-2.5) induces transcription of [this gene product] [ExTRI; PMID 21450989]
8. Runx1 induces transcription of [this gene product] [ExTRI; PMID 16368886]
9. Tp53 (Cellular tumor antigen p53) induces transcription of [this gene product] [ExTRI, PAZAR, DoRothEA confidence D; PMID 8631011]
10. Usf1 (Upstream stimulatory factor 1) induces transcription of [this gene product] [ExTRI; PMID 18718100]
11. Usf2 (Upstream stimulatory factor 2) induces transcription of [this gene product] [ExTRI; PMID 18718100]
12. Transcription factors without a cited paper, each regulates transcription of [this gene product]: Ar, Rarb, Rarg [RegNetwork, TRED, DoRothEA confidence D]; Ctcf, Esr1, Ets1, Gata3, Prdm14, Stat1, Tfap2c, Znf263 [PAZAR, DoRothEA confidence D]; Zkscan1 [ReMap, DoRothEA confidence D]

Target: Tpo
Identifier: P35419
Protein name: Thyroid peroxidase